Glycosphingolipid biosynthesis - ganglio series - Hyperoodon ampullatus (northern bottlenose whale)
KEGG pathway hamp00604
Organism: Hyperoodon ampullatus (northern bottlenose whale)
Projected from a reference pathway through KEGG orthologs, so not all of it need apply to this organism.
Only part of this genome's gene assignments is listed here.
Class: Metabolism > Glycan biosynthesis and metabolism

Reactions
- GD3 => GT3. CMP-N-acetylneuraminate + GD3 <=> CMP + GT3 (R05947, EC 2.4.3.8). Catalysed by alpha-N-acetyl-neuraminate alpha-2,8-sialyltransferase (sialyltransferase 8E): ST8SIA5 (307062022).
- Lactosylceramide => GA2. UDP-N-acetyl-D-galactosamine + Lactosylceramide <=> UDP + GA2 (R05938, EC 2.4.1.92). Catalysed by (N-Acetylneuraminyl)-galactosylglucosylceramide N-acetylgalactosaminyltransferase: B4GALNT1 (307060729).
- GA2 => Asialo-GM1. UDP-D-galactose + GA2 <=> UDP + Asialo-GM1 (R05956, EC 2.4.1.62). Catalysed by ganglioside galactosyltransferase: B3GALT4 (307059142).
- GM1b => GD1c. CMP-N-acetylneuraminate + GM1b <=> CMP + GD1c (R05958). Catalysed by alpha-N-acetyl-neuraminate alpha-2,8-sialyltransferase (sialyltransferase 8E): ST8SIA5.
- GM1b => GD1a. CMP-N-acetylneuraminate + GM1b <=> CMP + GD1a (R05959, EC 2.4.3.7). Catalysed by N-acetylgalactosaminide alpha-2,6-sialyltransferase (sialyltransferase 7D): ST6GALNAC4 (307054433).
- GM3 => GM2. UDP-N-acetyl-D-galactosamine + GM3 <=> UDP + GM2 (R05939, EC 2.4.1.92). Catalysed by (N-Acetylneuraminyl)-galactosylglucosylceramide N-acetylgalactosaminyltransferase: B4GALNT1.
- GM2 => GM1. UDP-D-galactose + GM2 <=> UDP + GM1 (R05941, EC 2.4.1.62). Catalysed by ganglioside galactosyltransferase: B3GALT4.
- GD1a => GT1a. CMP-N-acetylneuraminate + GD1a <=> CMP + GT1a (R05943, EC 2.4.3.-). Catalysed by alpha-N-acetyl-neuraminate alpha-2,8-sialyltransferase (sialyltransferase 8E): ST8SIA5.
- GM1 => GM2. GM1 + H2O <=> GM2 + D-Galactose (R06010, EC 3.2.1.23). Catalysed by beta-galactosidase: GLB1 (307058544).
- GD3 => GD2. UDP-N-acetyl-D-galactosamine + GD3 <=> UDP + GD2 (R05946, EC 2.4.1.92). Catalysed by (N-Acetylneuraminyl)-galactosylglucosylceramide N-acetylgalactosaminyltransferase: B4GALNT1.
- GD2 => GD1b. UDP-D-galactose + GD2 <=> UDP + GD1b (R05948, EC 2.4.1.62). Catalysed by ganglioside galactosyltransferase: B3GALT4.
- GT1b => GQ1b. CMP-N-acetylneuraminate + GT1b <=> CMP + GQ1b (R05950, EC 2.4.99.-). Catalysed by alpha-N-acetyl-neuraminate alpha-2,8-sialyltransferase (sialyltransferase 8E): ST8SIA5.
- GT3 => GT2. UDP-N-acetyl-D-galactosamine + GT3 <=> UDP + GT2 (R05952, EC 2.4.1.92). Catalysed by (N-Acetylneuraminyl)-galactosylglucosylceramide N-acetylgalactosaminyltransferase: B4GALNT1.
- GT2 => GT1c. UDP-D-galactose + GT2 <=> UDP + GT1c (R05953, EC 2.4.1.62). Catalysed by ganglioside galactosyltransferase: B3GALT4.
